AGORA2 Mycobacterium avium 104: Galactose metabolism
Organism: Mycobacterium avium 104
5 reactions and 11 genes.
Reactions are grouped by the subsystem they have in other AGORA2 strains.

1. 2-dehydro-3-deoxy-6-phosphogalactonate aldolase, EC 4.1.2.21
   2-Dehydro-3-deoxy-D-galactonate 6-phosphate ⇌ Glyceraldehyde 3-phosphate + Pyruvate  (cytoplasm)
   Genes: MAV_RS02620 or WP_011723632.1

2. Galactokinase, EC 2.7.1.6
   ATP + D-Galactose → ADP + D-galactopyranose 1-phosphate + H+  (cytoplasm)
   Genes: WP_009979187.1 or MAV_RS21920

3. Galactose-1-Phosphate Uridylyltransferase, EC 2.7.7.10, 2.7.7.64
   D-galactopyranose 1-phosphate + H+ + UTP ⇌ Diphosphate + UDP-D-galactose(2-)  (cytoplasm)
   Genes: WP_049770272.1 or MAV_RS21925

4. UDPglucose 4-Epimerase, EC 5.1.3.2
   UDPglucose ⇌ UDP-D-galactose(2-)  (cytoplasm)
   Genes: MAV_RS22330 or MAV_RS02515 or WP_023861948.1 or MAV_RS22140

5. UTP-Glucose-1-Phosphate Uridylyltransferase, EC 2.7.7.9
   D-Glucose 1-phosphate + H+ + UTP ⇌ Diphosphate + UDPglucose  (cytoplasm)
   Genes: MAV_RS05280

Genes: MAV_RS02620, WP_011723632.1, WP_009979187.1, MAV_RS21920, WP_049770272.1, MAV_RS21925, MAV_RS05280, MAV_RS22330, MAV_RS02515, WP_023861948.1, MAV_RS22140